Glycolate biosynthesis in Thiorhodococcus mannitoliphagus

Class: Organic acid metabolism. Proteins placed by automatic annotation (unreviewed entries).

Sub-pathway: glycolate from 2-phosphoglycolate
Step 1 of 1: phosphoglycolate phosphatase (EC 3.1.3.18). Genes: G3480_13300 (A0A6P1DU23)
  2-phosphoglycolate + H2O = glycolate + phosphate [RHEA:14369]
